# Aminobenzoate degradation - Gilliamella apis
KEGG pathway gaq00627
Organism: Gilliamella apis (Prokaryotes > Bacteria > other Gammaproteobacteria > Gilliamella)
Derived from the reference map by orthology, which does not show that the pathway is active here.
Class: Metabolism > Xenobiotics biodegradation and metabolism

Reactions:
- Benzoyl phosphate => Benzoate. Benzoyl phosphate + H2O <=> Benzoate + Orthophosphate (R01421, EC 3.6.1.7). Catalysed by acylphosphatase: yccX (RAM11_10640).
- Phenol => 4-Hydroxybenzoate. 4-Hydroxybenzoate <=> Phenol + CO2 (R01238, EC 4.1.1.61). Catalysed by flavin prenyltransferase: RAM11_05995.
